MapMan bin: RNA processing > RNA surveillance > exosome complex > associated co-factor activities > Nuclear Exosome Targeting (NEXT) activation complex
Species: Vanilla planifolia
Database: MapMan bin assignment (PLAZA 5.0)
Identifier: 16.4.1.2.3
Parent bin: RNA processing > RNA surveillance > exosome complex > associated co-factor activities
Child terms with annotated genes: RNA processing > RNA surveillance > exosome complex > associated co-factor activities > Nuclear Exosome Targeting (NEXT) activation complex > RNA helicase component MTR4/HEN2 (1); RNA processing > RNA surveillance > exosome complex > associated co-factor activities > Nuclear Exosome Targeting (NEXT) activation complex > component RBM7 (1); RNA processing > RNA surveillance > exosome complex > associated co-factor activities > Nuclear Exosome Targeting (NEXT) activation complex > component ZCCHC8 (1)

RNA processing > RNA surveillance > exosome complex > associated co-factor activities > Nuclear Exosome Targeting (NEXT) activation complex > RNA helicase component MTR4/HEN2 (1):
HPP92_020237

RNA processing > RNA surveillance > exosome complex > associated co-factor activities > Nuclear Exosome Targeting (NEXT) activation complex > component RBM7 (1):
HPP92_004500

RNA processing > RNA surveillance > exosome complex > associated co-factor activities > Nuclear Exosome Targeting (NEXT) activation complex > component ZCCHC8 (1):
HPP92_011591
